Pyrroloquinoline quinone biosynthesis in Amycolatopsis bartoniae

Class: Cofactor biosynthesis. Proteins placed by automatic annotation (unreviewed entries).

Member: pyrroloquinoline-quinone synthase (EC 1.3.3.11). Genes: pqqC (GCM10017566_14390, A0A8H9IP77), pqqC (GCM10017566_49010, A0A8H9J3J1)
  6-(2-amino-2-carboxyethyl)-7,8-dioxo-1,2,3,4,7,8-hexahydroquinoline-2,4-dicarboxylate + 3 O2 = pyrroloquinoline quinone + 2 H2O2 + 2 H2O + H(+) [RHEA:10692]
Member: PqqA peptide cyclase (EC 1.21.98.4). Genes: pqqE (GCM10017566_14380, A0A8H9IPX4), pqqE (GCM10017566_49030, A0A8H9IWC5)
  [PQQ precursor protein] + S-adenosyl-L-methionine = E-Y cross-linked-[PQQ precursor protein] + 5'-deoxyadenosine + L-methionine + H(+) [RHEA:56836]
Other members. Genes: pqqB (GCM10017566_14370, A0A8H9IPG8), GCM10017566_49020 (A0A8H9IWA3), pqqB (GCM10017566_49000, A0A8H9J0K6), GCM10017566_48990 (A0A8H9MC43)
